CTP biosynthesis via de novo pathway in Photobacterium lutimaris

Class: Pyrimidine metabolism. Proteins placed by automatic annotation (unreviewed entries).

Sub-pathway: UDP from UMP (UMPK route)
Step 1 of 1: UMP kinase (EC 2.7.4.22). Genes: pyrH (C9I99_25640, A0A2T3IKH7)
  UMP + ATP = UDP + ADP [RHEA:24400]

Sub-pathway: CTP from UDP
Step 2 of 2: CTP synthase (glutamine hydrolyzing) (EC 6.3.4.2). Genes: pyrG (C9I99_16185, A0A2T3IVZ7)
  UTP + L-glutamine + ATP + H2O = CTP + L-glutamate + ADP + phosphate + 2 H(+) [RHEA:26426]
  L-glutamine + H2O = L-glutamate + NH4(+) [RHEA:15889]
  UTP + NH4(+) + ATP = CTP + ADP + phosphate + 2 H(+) [RHEA:16597]
